Organism: Mixta theicola. Proteins placed by automatic annotation (unreviewed entries).

Sub-pathway: D-glyceraldehyde 3-phosphate and pyruvate from 2-dehydro-3-deoxy-D-gluconate
Step 2 of 2: 2-dehydro-3-deoxy-phosphogluconate aldolase (EC 4.1.2.14); 2-dehydro-3-deoxy-phosphogluconate/2-dehydro-3-deoxy-6-phosphogalactonate aldolase (EC 4.1.2.55). Genes: COO59_18045 (A0A2K1Q5N7)
  2-dehydro-3-deoxy-6-phospho-D-gluconate = D-glyceraldehyde 3-phosphate + pyruvate [RHEA:17089]

Pathway: 2-dehydro-3-deoxy-D-gluconate degradation (carbohydrate acid metabolism) in Mixta theicola.
